EMBL GEMs Saccharibacter floricola DSM 15669: Galactose metabolism
Organism: Saccharibacter floricola DSM 15669
3 reactions.
The model file names no subsystems; reactions are grouped by the subsystem or pathway that their identifiers have in BiGG, VMH, KEGG or MetaCyc, so a group may be only a fragment of its pathway.

reaction | equation | compartment | EC | gene rule | PMID
Galactose 1 phosphate uridylyltransferase | Alpha-D-Galactose 1-phosphate + H+ + UTP ⇌ Diphosphate + UDPgalactose | cytosol | 2.7.7.64 | - | -
Beta-glucuronidase (tryptophanyl) | H2O + Tryptophanyl-beta-D-glucuronide → D-Glucuronate + H+ + L-Tryptophan | cytosol | - | - | -
Glucuronosyltransferase (tryptophanyl) | L-Tryptophan + UDP-D-glucuronate ⇌ UDP + Tryptophanyl-beta-D-glucuronide | cytosol | - | - | -